Glycine biosynthesis in Thalassococcus profundi

Class: Amino-acid biosynthesis. Proteins placed by automatic annotation (unreviewed entries).

Sub-pathway: glycine from L-serine
Step 1 of 1: glycine hydroxymethyltransferase (EC 2.1.2.1). Genes: glyA (DU478_13960, A0A369TM72)
  (6R)-5,10-methylene-5,6,7,8-tetrahydrofolate + glycine + H2O = (6S)-5,6,7,8-tetrahydrofolate + L-serine [RHEA:15481]
